AGORA2 Eubacterium sp 3 1 31: Purine catabolism
Organism: Eubacterium sp 3 1 31
10 reactions and 10 genes.

1. 5aizc decarboxylase (5AIZCDC), EC 4.1.1.21
   5-amino-1-(5-phospho-D-ribosyl)imidazole-4-carboxylate + proton => 5-amino-1-(5-phospho-D-ribosyl)imidazole + Carbon dioxide  (cytosol)
   Genes: (HMPREF0984_RS11055 and unknown gene) or HMPREF0984_RS11055

2. Adenosine Deaminase (ADA), EC 3.5.4.4
   Adenosine + Water + proton => Inosine + Ammonium  (cytosol)
   Genes: HMPREF0984_RS03050

3. Purine-Nucleoside Phosphorylase (Inosine) (PUNP5), EC 2.4.2.1, 2.4.2.15
   Inosine + hydrogenphosphate <=> Hypoxanthine + alpha-D-Ribose 1-phosphate  (cytosol)
   Genes: HMPREF0984_RS14315 or HMPREF0984_RS08935 or HMPREF0984_RS01255 or HMPREF0984_RS09225

4. Purine-Nucleoside Phosphorylase (Deoxyinosine) (PUNP6), EC 2.4.2.1, 2.4.2.4
   Deoxyinosine + hydrogenphosphate <=> 2-Deoxy-D-ribose 1-phosphate + Hypoxanthine  (cytosol)
   Genes: HMPREF0984_RS08935 or HMPREF0984_RS14315 or HMPREF0984_RS09225 or HMPREF0984_RS01255

5. Purine-Nucleoside Phosphorylase (Deoxyadenosine) (PUNP2), EC 2.4.2.1
   2-deoxyadenosine + hydrogenphosphate <=> 2-Deoxy-D-ribose 1-phosphate + Adenine  (cytosol)
   Genes: HMPREF0984_RS08935 or HMPREF0984_RS14315 or HMPREF0984_RS09225 or HMPREF0984_RS01255

6. Purine-Nucleoside Phosphorylase (Deoxyguanosine) (PUNP4), EC 2.4.2.1, 2.4.2.4
   Deoxyguanosine + hydrogenphosphate <=> 2-Deoxy-D-ribose 1-phosphate + Guanine  (cytosol)
   Genes: HMPREF0984_RS09225 or HMPREF0984_RS01255 or HMPREF0984_RS08935 or HMPREF0984_RS14315

7. Purine-Nucleoside Phosphorylase (Guanosine) (PUNP3), EC 2.4.2.1, 2.4.2.15
   Guanosine + hydrogenphosphate <=> Guanine + alpha-D-Ribose 1-phosphate  (cytosol)
   Genes: HMPREF0984_RS09225 or HMPREF0984_RS01255 or HMPREF0984_RS08935 or HMPREF0984_RS14315

8. 5-Nucleotidase (IMP) (NTD11), EC 3.1.3.5, 3.1.3.99
   Water + IMP => Inosine + hydrogenphosphate  (cytosol)
   Genes: HMPREF0984_RS05220

9. Xanthine phosphoribosyltransferase, reversible (XPPTr), EC 2.4.2.22, 2.4.2.8
   Diphosphate + Xanthosine 5-phosphate <=> 5-Phospho-alpha-D-ribose 1-diphosphate + Xanthine  (cytosol)
   Genes: HMPREF0984_RS13420 or HMPREF0984_RS05980

10. Xanthine:NAD+ Oxidoreductase (r0502), EC 1.17.1.4
   Water + Nicotinamide adenine dinucleotide + Xanthine => proton + Nicotinamide adenine dinucleotide - reduced + Urate  (cytosol)
   Genes: unknown gene and HMPREF0984_RS07020 and unknown gene